GMP biosynthesis in Microbispora bryophytorum

Class: Purine metabolism. Proteins placed by automatic annotation (unreviewed entries).

Sub-pathway: GMP from XMP (L-Gln route)
Step 1 of 1: GMP synthase (glutamine-hydrolyzing) (EC 6.3.5.2). Genes: guaA (GCM10011574_14230, A0A8H9LC12)
  XMP + L-glutamine + ATP + H2O = GMP + L-glutamate + AMP + diphosphate + 2 H(+) [RHEA:11680]
